UDP-alpha-D-glucuronate biosynthesis in Melittangium boletus DSM 14713

Class: Nucleotide-sugar biosynthesis. Proteins placed by automatic annotation (unreviewed entries).

Sub-pathway: UDP-alpha-D-glucuronate from UDP-alpha-D-glucose
Step 1 of 1: UDP-glucose 6-dehydrogenase (EC 1.1.1.22). Genes: MEBOL_002332 (A0A250ICC6), MEBOL_004464 (A0A250IIK1)
  UDP-alpha-D-glucose + 2 NAD(+) + H2O = UDP-alpha-D-glucuronate + 2 NADH + 3 H(+) [RHEA:23596]
